Fatty acid biosynthesis in Roseicyclus persicicus

Class: Lipid metabolism. Proteins placed by automatic annotation (unreviewed entries).

Member: enoyl-[acyl-carrier-protein] reductase (NADH) (EC 1.3.1.9). Genes: HCU73_17135 (A0A7X6JYW9), fabI (HCU73_18060, A0A7X6K133)
  a 2,3-saturated acyl-[ACP] + NAD(+) = a (2E)-enoyl-[ACP] + NADH + H(+) [RHEA:10240]
Member: beta-ketoacyl-[acyl-carrier-protein] synthase III (EC 2.3.1.180). Genes: fabH (HCU73_14670, A0A7X6JXR8)
  malonyl-[ACP] + acetyl-CoA + H(+) = 3-oxobutanoyl-[ACP] + CO2 + CoA [RHEA:12080]
Member: 3-hydroxyacyl-[acyl-carrier-protein] dehydratase (EC 4.2.1.59). Genes: fabA (HCU73_17125, A0A7X6K0X4)
  a (3R)-hydroxyacyl-[ACP] = a (2E)-enoyl-[ACP] + H2O [RHEA:13097]
Member: 3-oxoacyl-[acyl-carrier-protein] reductase (EC 1.1.1.100). Genes: fabG (HCU73_16995, A0A7X6H1F9)
  a (3R)-hydroxyacyl-[ACP] + NADP(+) = a 3-oxoacyl-[ACP] + NADPH + H(+) [RHEA:17397]
Member: beta-ketoacyl-[acyl-carrier-protein] synthase I (EC 2.3.1.41); beta-ketoacyl-[acyl-carrier-protein] synthase II (EC 2.3.1.179). Genes: fabF (HCU73_17005, A0A7X6H2Q3)
  a fatty acyl-[ACP] + malonyl-[ACP] + H(+) = a 3-oxoacyl-[ACP] + holo-[ACP] + CO2 [RHEA:22836]
  (9Z)-hexadecenoyl-[ACP] + malonyl-[ACP] + H(+) = 3-oxo-(11Z)-octadecenoyl-[ACP] + holo-[ACP] + CO2 [RHEA:55040]
Other members. Genes: acpP (HCU73_17000, A0A7X6H1I0), accB (HCU73_04820, A0A7X6JWP3)
